IMP biosynthesis via salvage pathway in Metamycoplasma canadense

Class: Purine metabolism. Proteins placed by automatic annotation (unreviewed entries).

Sub-pathway: IMP from hypoxanthine
Step 1 of 1: hypoxanthine phosphoribosyltransferase (EC 2.4.2.8). Genes: hpt (MCAN360_0038, A0A077L5P9)
  IMP + diphosphate = hypoxanthine + 5-phospho-alpha-D-ribose 1-diphosphate [RHEA:17973]
  GMP + diphosphate = guanine + 5-phospho-alpha-D-ribose 1-diphosphate [RHEA:25424]
